A KEGG organism pathway
Organism: Aliivibrio salmonicida (Prokaryotes > Bacteria > other Gammaproteobacteria > Aliivibrio)
Projected from a reference pathway through KEGG orthologs, so not all of it need apply to this organism.

Reaction sequence 1 (genes listed for only part of it)
1) GTP => Formamidopyrimidine nucleoside triphosphate. GTP + H2O <=> Formamidopyrimidine nucleoside triphosphate (R00428, EC 3.5.4.16). Catalysed by GTP cyclohydrolase IA: folE (VSAL_I1933).
2) Formamidopyrimidine nucleoside triphosphate => 2,5-Diaminopyrimidine nucleoside triphosphate. Formamidopyrimidine nucleoside triphosphate + H2O <=> 2,5-Diaminopyrimidine nucleoside triphosphate + Formate (R05046, EC 3.5.4.16). Catalysed by GTP cyclohydrolase IA: folE.
3) 2,5-Diaminopyrimidine nucleoside triphosphate <=> 2,5-Diamino-6-(5'-triphosphoryl-3',4'-trihydroxy-2'-oxopentyl)-amino-4-oxopyrimidine (R05048, EC 3.5.4.16). Catalysed by GTP cyclohydrolase IA: folE.
4) 2,5-Diamino-6-(5'-triphosphoryl-3',4'-trihydroxy-2'-oxopentyl)-amino-4-oxopyrimidine => 7,8-Dihydroneopterin 3'-triphosphate. 7,8-Dihydroneopterin 3'-triphosphate + H2O <=> 2,5-Diamino-6-(5'-triphosphoryl-3',4'-trihydroxy-2'-oxopentyl)-amino-4-oxopyrimidine (R04639, EC 3.5.4.16). Catalysed by GTP cyclohydrolase IA: folE.
5) 7,8-Dihydroneopterin 3'-triphosphate => Dihydroneopterin phosphate. 7,8-Dihydroneopterin 3'-triphosphate + H2O <=> Dihydroneopterin phosphate + Diphosphate (R04638, EC 3.6.1.67). Catalysed by dihydroneopterin triphosphate diphosphatase: VSAL_I1472.
6) Dihydroneopterin phosphate => 7,8-Dihydroneopterin. Reaction R04621. No gene is listed for this step.
7) 7,8-Dihydroneopterin => 6-(Hydroxymethyl)-7,8-dihydropterin. 7,8-Dihydroneopterin <=> Glycolaldehyde + 6-(Hydroxymethyl)-7,8-dihydropterin (R03504, EC 4.1.2.25). Catalysed by 7,8-dihydroneopterin aldolase/epimerase/oxygenase: folB (VSAL_I2692).
8) 6-(Hydroxymethyl)-7,8-dihydropterin => 6-Hydroxymethyl-7,8-dihydropterin diphosphate. ATP + 6-(Hydroxymethyl)-7,8-dihydropterin <=> AMP + 6-Hydroxymethyl-7,8-dihydropterin diphosphate (R03503, EC 2.7.6.3). Catalysed by 2-amino-4-hydroxy-6-hydroxymethyldihydropteridine diphosphokinase: folK (VSAL_I2608), VSAL_I2691.
9) From the product of step 7: 6-(Hydroxymethyl)-7,8-dihydropterin => Dihydropteroate. 6-(Hydroxymethyl)-7,8-dihydropterin + 4-Aminobenzoate <=> Dihydropteroate + H2O (R03066, EC 2.5.1.15). Catalysed by dihydropteroate synthase: folP (VSAL_I0593).
10) From the product of step 8: 6-Hydroxymethyl-7,8-dihydropterin diphosphate => Dihydropteroate. 6-Hydroxymethyl-7,8-dihydropterin diphosphate + 4-Aminobenzoate <=> Diphosphate + Dihydropteroate (R03067, EC 2.5.1.15). Catalysed by dihydropteroate synthase: folP.
11) Dihydropteroate => Dihydrofolate. ATP + Dihydropteroate + L-Glutamate <=> ADP + Orthophosphate + Dihydrofolate (R02237, EC 6.3.2.12, 6.3.2.17). Catalysed by dihydrofolate synthase / folylpolyglutamate synthase: folC (VSAL_I1077).
12) Dihydrofolate <=> Tetrahydrofolate. Tetrahydrofolate + NAD+ <=> Dihydrofolate + NADH + H+ (R00936, EC 1.5.1.3). Catalysed by dihydrofolate reductase: folA (VSAL_I0366). Alternatively: Tetrahydrofolate + NADP+ <=> Dihydrofolate + NADPH + H+ (R00939, EC 1.5.1.3). Catalysed by dihydrofolate reductase: folA.

Reaction sequence 2
1) GTP => Formamidopyrimidine nucleoside triphosphate. Reaction R00428 (folE), as in step 1 of reaction sequence 1.
2) Formamidopyrimidine nucleoside triphosphate => 2,5-Diaminopyrimidine nucleoside triphosphate. Reaction R05046 (folE), as in step 2 of reaction sequence 1.
3) 2,5-Diaminopyrimidine nucleoside triphosphate => 2,5-Diamino-6-(5'-triphosphoryl-3',4'-trihydroxy-2'-oxopentyl)-amino-4-oxopyrimidine. Reaction R05048 (folE), as in step 3 of reaction sequence 1.
4) 2,5-Diamino-6-(5'-triphosphoryl-3',4'-trihydroxy-2'-oxopentyl)-amino-4-oxopyrimidine => 7,8-Dihydroneopterin 3'-triphosphate. Reaction R04639 (folE), as in step 4 of reaction sequence 1.
5) 7,8-Dihydroneopterin 3'-triphosphate => 6-Carboxy-5,6,7,8-tetrahydropterin. 7,8-Dihydroneopterin 3'-triphosphate + H2O <=> 6-Carboxy-5,6,7,8-tetrahydropterin + Acetaldehyde + Triphosphate (R09959, EC 4.1.2.50). Catalysed by 6-pyruvoyltetrahydropterin/6-carboxytetrahydropterin synthase: VSAL_I1330.
6) 6-Carboxy-5,6,7,8-tetrahydropterin => 7-Carboxy-7-carbaguanine. 6-Carboxy-5,6,7,8-tetrahydropterin <=> 7-Carboxy-7-carbaguanine + Ammonia (R10002, EC 4.3.99.3). Catalysed by 7-carboxy-7-deazaguanine synthase: VSAL_II0580.
7) 7-Carboxy-7-carbaguanine => 7-Cyano-7-carbaguanine. 2 ATP + Ammonia + 7-Carboxy-7-carbaguanine <=> 2 AMP + 2 Diphosphate + 7-Cyano-7-carbaguanine (R09978, EC 6.3.4.20). Catalysed by 7-cyano-7-deazaguanine synthase: VSAL_I1965.
8) 7-Cyano-7-carbaguanine => 7-Aminomethyl-7-carbaguanine. 7-Aminomethyl-7-carbaguanine + 2 NADP+ <=> 7-Cyano-7-carbaguanine + 2 NADPH + 2 H+ (R07605, EC 1.7.1.13). Catalysed by 7-cyano-7-deazaguanine reductase: queF (VSAL_I0698).

Reaction sequence 3
1) GTP => (8S)-3',8-Cyclo-7,8-dihydroguanosine 5'-triphosphate. GTP + S-Adenosyl-L-methionine + Reduced acceptor <=> (8S)-3',8-Cyclo-7,8-dihydroguanosine 5'-triphosphate + 5'-Deoxyadenosine + L-Methionine + Acceptor (R09394, EC 4.1.99.22). Catalysed by GTP 3',8-cyclase: moaA (VSAL_I1877).
2) (8S)-3',8-Cyclo-7,8-dihydroguanosine 5'-triphosphate => Precursor Z. (8S)-3',8-Cyclo-7,8-dihydroguanosine 5'-triphosphate + H2O <=> Precursor Z + Diphosphate (R11372, EC 4.6.1.17). Catalysed by cyclic pyranopterin monophosphate synthase: moaC (VSAL_I1878).
3) Precursor Z => Molybdopterin. Precursor Z + 2 Thiocarboxy-[sulfur-carrier protein] <=> Molybdopterin + 2 Sulfur-carrier protein (R09395, EC 2.8.1.12). Catalysed by molybdopterin synthase catalytic subunit: moaE (VSAL_I1880).
4) Molybdopterin => Adenylated molybdopterin. ATP + Molybdopterin <=> Diphosphate + Adenylated molybdopterin (R09726, EC 2.7.7.75). Catalysed by molybdopterin adenylyltransferase: mog (VSAL_II0646).
5) Adenylated molybdopterin => Molybdoenzyme molybdenum cofactor. Adenylated molybdopterin + Molybdate <=> Molybdoenzyme molybdenum cofactor + AMP + H2O (R09735, EC 2.10.1.1). Catalysed by molybdopterin molybdotransferase: moeA (VSAL_I1397), moeA (VSAL_I1932).

Further reactions
- GTP => 2,5-Diamino-6-(5-phospho-D-ribosylamino)pyrimidin-4(3H)-one. GTP + 4 H2O <=> Formate + 2,5-Diamino-6-(5-phospho-D-ribosylamino)pyrimidin-4(3H)-one + 2 Orthophosphate (R00425, EC 3.5.4.25). Catalysed by GTP cyclohydrolase II: ribA (VSAL_I1787); 3,4-dihydroxy 2-butanone 4-phosphate synthase / GTP cyclohydrolase II: ribBA (VSAL_I0924).
- 7,8-Dihydroneopterin 3'-triphosphate => 6-Pyruvoyltetrahydropterin. 7,8-Dihydroneopterin 3'-triphosphate <=> 6-Pyruvoyltetrahydropterin + Triphosphate (R04286, EC 4.2.3.12). Catalysed by 6-pyruvoyltetrahydropterin/6-carboxytetrahydropterin synthase: VSAL_I1330.
- 7,8-Dihydroneopterin => 7,8-Dihydroxanthopterin. 7,8-Dihydroneopterin + Oxygen <=> 7,8-Dihydroxanthopterin + Formate + Glycolaldehyde (R11037, EC 1.13.11.81). Catalysed by 7,8-dihydroneopterin aldolase/epimerase/oxygenase: folB.
- 7,8-Dihydroneopterin <=> 7,8-Dihydromonapterin (R11073, EC 5.1.99.8). Catalysed by 7,8-dihydroneopterin aldolase/epimerase/oxygenase: folB.
- 4-(beta-D-Ribofuranosyl)aniline 5'-phosphate + 6-Hydroxymethyl-7,8-dihydropterin diphosphate => N-[(7,8-Dihydropterin-6-yl)methyl]-4-(beta-D-ribofuranosyl)aniline 5'-phosphate. 6-Hydroxymethyl-7,8-dihydropterin diphosphate + 4-(beta-D-Ribofuranosyl)aniline 5'-phosphate <=> N-[(7,8-Dihydropterin-6-yl)methyl]-4-(beta-D-ribofuranosyl)aniline 5'-phosphate + Diphosphate (R10339, EC 2.5.1.105). Catalysed by 7,8-dihydropterin-6-yl-methyl-4-(beta-D-ribofuranosyl)aminobenzene 5'-phosphate synthase: VSAL_I0023.
- Dihydrofolate <=> Folate. Dihydrofolate + NAD+ <=> Folate + NADH + H+ (R02235, EC 1.5.1.3). Catalysed by dihydrofolate reductase: folA.
- Folate => Tetrahydrofolate. Tetrahydrofolate + 2 NAD+ <=> Folate + 2 NADH + 2 H+ (R00937, EC 1.5.1.3). Catalysed by dihydrofolate reductase: folA.
- Tetrahydrofolate <=> THF-L-glutamate. ATP + Tetrahydrofolate + L-Glutamate <=> ADP + Orthophosphate + THF-L-glutamate (R00942, EC 6.3.2.17). Catalysed by dihydrofolate synthase / folylpolyglutamate synthase: folC.
- Folate => Tetrahydrofolate. Tetrahydrofolate + 2 NADP+ <=> Folate + 2 NADPH + 2 H+ (R00940, EC 1.5.1.3). Catalysed by dihydrofolate reductase: folA.
- Dihydrofolate <=> Folate. Dihydrofolate + NADP+ <=> Folate + NADPH + H+ (R02236, EC 1.5.1.3). Catalysed by dihydrofolate reductase: folA.
- 7,8-Dihydrobiopterin => Tetrahydrobiopterin. Tetrahydrobiopterin + NADP+ <=> 7,8-Dihydrobiopterin + NADPH + H+ (R11765, EC 1.5.1.3). Catalysed by dihydrofolate reductase: folA.
- Molybdoenzyme molybdenum cofactor => Guanylyl molybdenum cofactor. Molybdoenzyme molybdenum cofactor + GTP <=> Guanylyl molybdenum cofactor + Diphosphate (R11581, EC 2.7.7.77). Catalysed by molybdenum cofactor guanylyltransferase: mobA (VSAL_I1398).
- Chorismate => 4-Amino-4-deoxychorismate. Chorismate + L-Glutamine <=> 4-Amino-4-deoxychorismate + L-Glutamate (R01716, EC 2.6.1.85). Catalysed by para-aminobenzoate synthetase component II: trpG (VSAL_I2729); para-aminobenzoate synthetase component I: pabB (VSAL_I1346).
- 4-Amino-4-deoxychorismate => 4-Aminobenzoate. 4-Amino-4-deoxychorismate <=> 4-Aminobenzoate + Pyruvate (R05553, EC 4.1.3.38). Catalysed by 4-amino-4-deoxychorismate lyase: VSAL_I2243.
- THF-polyglutamate <=> THF-polyglutamate. ATP + THF-polyglutamate(n) + L-Glutamate <=> ADP + Orthophosphate + THF-polyglutamate(n+1) (R04241, EC 6.3.2.17). Catalysed by dihydrofolate synthase / folylpolyglutamate synthase: folC.

The pathway described above: Folate biosynthesis - Aliivibrio salmonicida
KEGG pathway vsa00790
Class: Metabolism > Metabolism of cofactors and vitamins

Modules complete in this genome
- Tetrahydrofolate biosynthesis, GTP => THF (M00126)
- Molybdenum cofactor biosynthesis, GTP => molybdenum cofactor (M00880)
- PreQ1 biosynthesis, GTP => 7-Aminomethyl-7-deazaguanine (M00988)
